CDP-diacylglycerol biosynthesis in Acetitomaculum ruminis DSM 5522

Class: Phospholipid metabolism. Proteins placed by automatic annotation (unreviewed entries).

Sub-pathway: CDP-diacylglycerol from sn-glycerol 3-phosphate
Step 3 of 3: phosphatidate cytidylyltransferase (EC 2.7.7.41). Genes: SAMN05216249_12221 (A0A1I1ABX8)
  a 1,2-diacyl-sn-glycero-3-phosphate + CTP + H(+) = a CDP-1,2-diacyl-sn-glycerol + diphosphate [RHEA:16229]
